DTTP biosynthesis in Flavobacterium profundi

Class: Pyrimidine metabolism. Proteins placed by automatic annotation (unreviewed entries).

Member: thymidylate synthase (EC 2.1.1.45). Genes: thyA (GOQ30_07685, A0A6I4IS70)
  dUMP + (6R)-5,10-methylene-5,6,7,8-tetrahydrofolate = 7,8-dihydrofolate + dTMP [RHEA:12104]
